CTP biosynthesis via de novo pathway in Oryza nivara

Class: Pyrimidine metabolism. Proteins placed by automatic annotation (unreviewed entries).

Sub-pathway: CTP from UDP
Step 2 of 2: CTP synthase (glutamine hydrolyzing) (EC 6.3.4.2). Genes: ONIVA01G25960 (A0A0E0FPK9), ONIVA01G28240 (A0A0E0FQD7), ONIVA05G28330 (A0A0E0HIP4), ONIVA05G28400 (A0A0E0HIQ3), ONIVA05G28610 (A0A0E0HIS6), ONIVA07G21370 (A0A0E0I3W9)
  UTP + L-glutamine + ATP + H2O = CTP + L-glutamate + ADP + phosphate + 2 H(+) [RHEA:26426]

Not placed at a step:
Other members. Genes: ONIVA01G51180 (A0A0E0FZA9), ONIVA04G09510 (A0A0E0H0C1)
